MapMan bin: RNA biosynthesis > transcriptional regulation > NF-Y transcription factor complex > component NF-YA
Species: Solanum lycopersicum
Database: MapMan bin assignment (PLAZA 5.0)
Identifier: 15.5.49.1
Parent bin: RNA biosynthesis > transcriptional regulation > NF-Y transcription factor complex

Genes assigned to this bin (10):
- LOC101246742 (nuclear transcription factor Y subunit A-8)
- LOC101247294 (nuclear transcription factor Y subunit A-7-like)
- LOC101247462 (nuclear transcription factor Y subunit A-9)
- LOC101248742 (nuclear transcription factor Y subunit A-1)
- LOC101257995 (nuclear transcription factor Y subunit A-10)
- LOC101259926 (nuclear transcription factor Y subunit A-4)
- LOC101260988 (nuclear transcription factor Y subunit A-7)
- LOC101264750 (nuclear transcription factor Y subunit A-1)
- Solyc10g079150.3
- Solyc10g081840.3
